Fatty acid beta-oxidation in Moritella yayanosii

Class: Lipid metabolism. Proteins placed by automatic annotation (unreviewed entries).

Member: enoyl-CoA hydratase (EC 4.2.1.17); 3-hydroxyacyl-CoA dehydrogenase (EC 1.1.1.35); 3-hydroxybutyryl-CoA epimerase (EC 5.1.2.3). Genes: fadJ (MORIYA_1649, A0A330LM71)
  a (3S)-3-hydroxyacyl-CoA = a (2E)-enoyl-CoA + H2O [RHEA:16105]
  a (3S)-3-hydroxyacyl-CoA + NAD(+) = a 3-oxoacyl-CoA + NADH + H(+) [RHEA:22432]
  a 4-saturated-(3S)-3-hydroxyacyl-CoA = a (3E)-enoyl-CoA + H2O [RHEA:20724]
  (3S)-3-hydroxybutanoyl-CoA = (3R)-3-hydroxybutanoyl-CoA [RHEA:21760]
Member: enoyl-CoA hydratase (EC 4.2.1.17); 3-hydroxyacyl-CoA dehydrogenase (EC 1.1.1.35); 3-hydroxybutyryl-CoA epimerase (EC 5.1.2.3); Delta(3)-Delta(2)-enoyl-CoA isomerase (EC 5.3.3.8). Genes: fadB (MORIYA_2961, A0A330LRY2)
  a (3S)-3-hydroxyacyl-CoA = a (2E)-enoyl-CoA + H2O [RHEA:16105]
  a (3S)-3-hydroxyacyl-CoA + NAD(+) = a 3-oxoacyl-CoA + NADH + H(+) [RHEA:22432]
  a 4-saturated-(3S)-3-hydroxyacyl-CoA = a (3E)-enoyl-CoA + H2O [RHEA:20724]
  (3S)-3-hydroxybutanoyl-CoA = (3R)-3-hydroxybutanoyl-CoA [RHEA:21760]
  a (3E)-enoyl-CoA = a 4-saturated (2E)-enoyl-CoA [RHEA:45228]
  a (3Z)-enoyl-CoA = a 4-saturated (2E)-enoyl-CoA [RHEA:45900]
Member: long-chain-acyl-CoA dehydrogenase (EC 1.3.8.8); medium-chain acyl-CoA dehydrogenase (EC 1.3.8.7). Genes: fadE (MORIYA_2234, A0A330LQJ6), fadE (MORIYA_4011, A0A330LUN7)
  a long-chain 2,3-saturated fatty acyl-CoA + oxidized [electron-transfer flavoprotein] + H(+) = a long-chain (2E)-enoyl-CoA + reduced [electron-transfer flavoprotein] [RHEA:17721]
  a medium-chain 2,3-saturated fatty acyl-CoA + oxidized [electron-transfer flavoprotein] + H(+) = a medium-chain (2E)-enoyl-CoA + reduced [electron-transfer flavoprotein] [RHEA:14477]
Member: acetyl-CoA C-acyltransferase (EC 2.3.1.16). Genes: fadA (MORIYA_2962, A0A330LRG7)
  an acyl-CoA + acetyl-CoA = a 3-oxoacyl-CoA + CoA [RHEA:21564]
Member: 3-hydroxyacyl-CoA dehydrogenase (EC 1.1.1.35). Genes: MORIYA_0910 (A0A330LNF7)
  a (3S)-3-hydroxyacyl-CoA + NAD(+) = a 3-oxoacyl-CoA + NADH + H(+) [RHEA:22432]
Other members. Genes: MORIYA_1945 (A0A330LNZ8), MORIYA_1954 (A0A330LPS1)
